One subsystem of Gut microbiome atlas model msp_1801, a genome-scale metabolic model of Haemophilus parahaemolyticus (metagenomic species pangenome msp_1801): 15 reactions.
The model file names no subsystems; reactions are grouped by the subsystem or pathway that their identifiers have in BiGG, VMH, KEGG or MetaCyc, so a group may be only a fragment of its pathway.

1. N2-Acetyl-L-ornithine amidohydrolase, EC 3.5.1.14, 3.5.1.16
   H2O + N-Acetylornithine → Acetate + Ornithine  (cytosol)

2. L-Ornithine carboxy-lyase, EC 4.1.1.17
   Ornithine + H+ → CO2 + Putrescine  (cytosol)

3. putrescine:2-oxoglutarate aminotransferase, EC 2.6.1.29, 2.6.1.82
   2-Oxoglutarate + Putrescine ⇌ L-Glutamate + 4-Aminobutanal  (cytosol)

4. Acetyl-CoA:L-glutamate N-acetyltransferase, EC 2.3.1.1
   Acetyl-CoA + L-Glutamate → CoA + H+ + N-Acetyl-L-glutamate  (cytosol)

5. ATP:N-acetyl-L-glutamate 5-phosphotransferase, EC 2.7.2.8
   ATP + H+ + N-Acetyl-L-glutamate ⇌ ADP + n-acetylglutamyl-phosphate  (cytosol)

6. N-Acetyl-L-glutamate-5-semialdehyde:NADP+ 5-oxidoreductase, EC 1.2.1.38
   NADP + Phosphate + 2-Acetamido-5-oxopentanoate ⇌ NADPH + n-acetylglutamyl-phosphate  (cytosol)

7. N2-Acetyl-L-ornithine:2-oxoglutarate aminotransferase, EC 2.6.1.11
   2-Oxoglutarate + N-Acetylornithine ⇌ L-Glutamate + 2-Acetamido-5-oxopentanoate  (cytosol)

8. Carbamoyl-phosphate:L-ornithine carbamoyltransferase, EC 2.1.3.3
   Ornithine + Carbamoylphosphate → Phosphate + 2 H+ + Citrulline  (cytosol)

9. L-Arginine,NADPH:oxygen oxidoreductase (nitric-oxide-forming), EC 1.14.13.39
   3 NADPH + 4 O2 + 2 L-Arginine + 3 H+ ⇌ 4 H2O + 3 NADP + 2 Citrulline + 2 NO  (cytosol)

10. L-Proline:NAD+ 5-oxidoreductase, EC 1.5.1.2
   NAD + L-Proline ⇌ NADH + H+ + 1-Pyrroline-5-carboxylate  (cytosol)

11. L-Proline:NADP+ 5-oxidoreductase, EC 1.5.1.2
   NADP + L-Proline ⇌ NADPH + H+ + 1-Pyrroline-5-carboxylate  (cytosol)

12. Creatinine iminohydrolase, EC 3.5.4.21
   H2O + H+ + Creatinine → NH3 + N-Methylhydantoin  (cytosol)

13. trans-4-Hydroxy-L-proline:NAD+ 5-oxidoreductase, EC 1.5.1.2, 1.5.1.12
   NAD + trans-4-Hydroxy-L-proline ⇌ NADH + H+ + 3-Hydroxy-L-1-pyrroline-5-carboxylate  (cytosol)

14. trans-4-Hydroxy-L-proline:NADP+ 5-oxidoreductase, EC 1.5.1.2, 1.5.1.12
   NADP + trans-4-Hydroxy-L-proline ⇌ NADPH + H+ + 3-Hydroxy-L-1-pyrroline-5-carboxylate  (cytosol)

15. L-Glutamate-5-semialdehyde:NADP+ 5-oxidoreductase (phosphorylationg), EC 1.2.1.41
   NADP + Phosphate + L-Glutamate5-semialdehyde ⇌ NADPH + L-Glutamyl 5-phosphate  (cytosol)

Subsystem: Arginine and proline metabolism